D-alanine biosynthesis in Paenibacillus agilis

Class: Amino-acid biosynthesis. Proteins placed by automatic annotation (unreviewed entries).

Sub-pathway: D-alanine from L-alanine
Step 1 of 1: alanine racemase (EC 5.1.1.1). Genes: alr (FPZ44_01645, A0A559IW64)
  L-alanine = D-alanine [RHEA:20249]
